A KEGG organism pathway
Organism: Pseudoalteromonas lipolytica (Prokaryotes > Bacteria > other Gammaproteobacteria > Pseudoalteromonas)
Derived from the reference map by orthology, which does not show that the pathway is active here.

## Reaction sequence 1
1) 3-Phospho-D-glycerate => 3-Phosphonooxypyruvate. 3-Phospho-D-glycerate + NAD+ <=> 3-Phosphonooxypyruvate + NADH + H+ (R01513, EC 1.1.1.95). Catalysed by D-3-phosphoglycerate dehydrogenase / 2-oxoglutarate reductase: D0907_12540.
2) 3-Phosphonooxypyruvate => O-Phospho-L-serine. O-Phospho-L-serine + 2-Oxoglutarate <=> 3-Phosphonooxypyruvate + L-Glutamate (R04173, EC 2.6.1.52). Catalysed by phosphoserine aminotransferase: D0907_07760.
3) O-Phospho-L-serine => L-Serine. O-Phospho-L-serine + H2O <=> L-Serine + Orthophosphate (R00582, EC 3.1.3.3). Catalysed by phosphoserine phosphatase: serB (D0907_04010).

## Reaction sequence 2 (genes listed for only part of it)
1) Glycine => L-Serine. 5,10-Methylenetetrahydrofolate + Glycine + H2O <=> Tetrahydrofolate + L-Serine (R00945, EC 2.1.2.1). Catalysed by glycine hydroxymethyltransferase: D0907_12750.
2) L-Serine => Hydroxypyruvate. Reaction R00588. No gene is listed for this step.
3) Hydroxypyruvate => D-Glycerate. D-Glycerate + NAD+ <=> Hydroxypyruvate + NADH + H+ (R01388, EC 1.1.1.29). Catalysed by glycerate dehydrogenase: D0907_13270.
4) D-Glycerate => 2-Phospho-D-glycerate. Reaction R08572. No gene is listed for this step.
5) 2-Phospho-D-glycerate <=> Phosphoenolpyruvate. 2-Phospho-D-glycerate <=> Phosphoenolpyruvate + H2O (R00658, EC 4.2.1.11). Catalysed by enolase 1/2/3: D0907_12050.
6) Phosphoenolpyruvate => Oxaloacetate. Orthophosphate + Oxaloacetate <=> H2O + Phosphoenolpyruvate + CO2 (R00345, EC 4.1.1.31). Catalysed by phosphoenolpyruvate carboxylase: D0907_17765.
7) Oxaloacetate => (S)-Malate. (S)-Malate + NAD+ <=> Oxaloacetate + NADH + H+ (R00342, EC 1.1.1.37). Catalysed by malate dehydrogenase: D0907_13655.
8) (S)-Malate => L-Malyl-CoA. Reaction R01256. No gene is listed for this step.
9) L-Malyl-CoA => Glyoxylate. Reaction R00473. No gene is listed for this step.
10) Glyoxylate => Glycine. Reaction R00588. No gene is listed for this step.

## Reaction sequence 3 (genes listed for only part of it)
1) Formaldehyde => Glycerone. Reaction R01440. No gene is listed for this step.
2) Glycerone => Glycerone phosphate. Reaction R01011. No gene is listed for this step.
3) Glycerone phosphate <=> D-Fructose 1,6-bisphosphate. D-Fructose 1,6-bisphosphate <=> Glycerone phosphate + D-Glyceraldehyde 3-phosphate (R01068, EC 4.1.2.13). Catalysed by fructose-bisphosphate aldolase, class II: D0907_03660.
4) D-Fructose 1,6-bisphosphate => D-Fructose 6-phosphate. D-Fructose 1,6-bisphosphate + H2O <=> D-Fructose 6-phosphate + Orthophosphate (R00762, EC 3.1.3.11). Catalysed by fructose-1,6-bisphosphatase I: D0907_02920.

## Further reactions
- Acetate <=> Acetyl phosphate. ATP + Acetate <=> ADP + Acetyl phosphate (R00315, EC 2.7.2.1). Catalysed by acetate kinase: D0907_07150.
- Acetyl phosphate <=> Acetyl-CoA. Acetyl-CoA + Orthophosphate <=> CoA + Acetyl phosphate (R00230, EC 2.3.1.8). Catalysed by phosphate acetyltransferase: D0907_07145.
- Acetate <=> Acetyl-CoA. ATP + Acetate + CoA <=> AMP + Diphosphate + Acetyl-CoA (R00235, EC 6.2.1.1). Catalysed by acetyl-CoA synthetase: acs (D0907_03600).
- (2R)-3-Sulfolactate => 3-Sulfopyruvate. (2R)-3-Sulfolactate + NAD+ <=> 3-Sulfopyruvate + NADH + H+ (R07136, EC 1.1.1.37). Catalysed by malate dehydrogenase: D0907_13655.
- D-Fructose 6-phosphate => D-Fructose 1,6-bisphosphate. ATP + D-Fructose 6-phosphate <=> ADP + D-Fructose 1,6-bisphosphate (R00756, EC 2.7.1.11). Catalysed by ATP-dependent phosphofructokinase / diphosphate-dependent phosphofructokinase: D0907_17815.
- L-Serine => 5,10-Methylenetetrahydromethanopterin. L-Serine + 5,6,7,8-Tetrahydromethanopterin <=> 5,10-Methylenetetrahydromethanopterin + Glycine + H2O (R09099, EC 2.1.2.1). Catalysed by glycine hydroxymethyltransferase: D0907_12750.
- 2-Phospho-D-glycerate <=> 3-Phospho-D-glycerate (R01518, EC 5.4.2.12). Catalysed by 2,3-bisphosphoglycerate-independent phosphoglycerate mutase: D0907_13820.
- Pyruvate => Phosphoenolpyruvate. ATP + Pyruvate + H2O <=> AMP + Phosphoenolpyruvate + Orthophosphate (R00199, EC 2.7.9.2). Catalysed by pyruvate, water dikinase: D0907_18125.
- Coenzyme F420 => Coenzyme F420-3. ATP + Coenzyme F420 + L-Glutamate <=> ADP + Coenzyme F420-3 + Orthophosphate (R09401, EC 6.3.2.32). Catalysed by gamma-F420-2:alpha-L-glutamate ligase: D0907_18800.
- S-(Hydroxymethyl)glutathione => S-Formylglutathione. S-(Hydroxymethyl)glutathione + NAD+ <=> S-Formylglutathione + NADH + H+ (R06983, EC 1.1.1.284). Catalysed by S-(hydroxymethyl)glutathione dehydrogenase / alcohol dehydrogenase: D0907_07410.
- S-Formylglutathione => Formate. S-Formylglutathione + H2O <=> Formate + Glutathione (R00527, EC 3.1.2.12). Catalysed by S-formylglutathione hydrolase: fghA (D0907_07405).

## Compounds on the reference map, across all species
CO2; Pyruvate; Acetyl-CoA; Acetate; Oxaloacetate; Glycine; Glyoxylate; Formate; L-Serine; Formaldehyde; Phosphoenolpyruvate; L-Tyrosine; D-Fructose 6-phosphate; Tetrahydrofolate; Glycerone phosphate; D-Glyceraldehyde 3-phosphate; Methanol; 5,10-Methylenetetrahydrofolate; (S)-Malate; Hydroxypyruvate; Glycerone; 3-Phospho-D-glycerate; D-Ribulose 5-phosphate; Methylamine; Acetyl phosphate; D-Xylulose 5-phosphate; CO; D-Glycerate; 2-Oxoadipate; D-Fructose 1,6-bisphosphate; Tyramine; Dimethylamine; Trimethylamine; Sulfoacetaldehyde; 2-Phospho-D-glycerate; Methanofuran; Coenzyme F420; Formylmethanofuran; O-Phospho-L-serine; S-Formylglutathione; N-Methyl-L-glutamate; Reduced coenzyme F420; Trimethylamine N-oxide; 5,6,7,8-Tetrahydromethanopterin; 5-Formyl-5,6,7,8-tetrahydromethanopterin; Methane; 3-Phosphonooxypyruvate; Coenzyme M; 2-(Methylthio)ethanesulfonate; 5,10-Methenyltetrahydromethanopterin; L-Malyl-CoA; 5,10-Methylenetetrahydromethanopterin; 5-Methyl-5,6,7,8-tetrahydromethanopterin; Coenzyme B; 5-Amino-6-(1-D-ribitylamino)uracil; Coenzyme M 7-mercaptoheptanoylthreonine-phosphate heterodisulfide; 3-Sulfopyruvate; D-arabino-Hex-3-ulose 6-phosphate; (2R)-O-Phospho-3-sulfolactate; (2R)-3-Sulfolactate; S-(Hydroxymethyl)glutathione; (R)-(Homo)2-citrate; 2-Oxopimelate; 2-Oxosuberate; 7-Oxoheptanoic acid; 7-Mercaptoheptanoic acid; 7-Mercaptoheptanoylthreonine; (-)-threo-Iso(homo)2-citrate; (R)-(Homo)3-citrate; (-)-threo-Iso(homo)3-citrate; 5-Methyl-H4SPT; Tetrahydrosarcinapterin; Coenzyme F420-3; Coenzyme F420-1; Coenzyme F420-0; 7,8-Didemethyl-8-hydroxy-5-deazariboflavin; (2S)-Lactyl-2-diphospho-5'-guanosine; (2S)-2-Phospholactate; cis-(Homo)2-aconitate; cis-(Homo)3-aconitate; gamma-Glutamyltyramine; (5-Formylfuran-3-yl)methyl phosphate; [5-(Aminomethyl)furan-3-yl]methyl phosphate; [5-(Aminomethyl)furan-3-yl]methyl diphosphate; (4-{4-[2-(gamma-L-Glutamylamino)ethyl]phenoxymethyl}furan-2-yl)methanamine; 5-Amino-5-(4-hydroxybenzyl)-6-(D-ribitylimino)-5,6-dihydrouracil; Dehydro coenzyme F420-0; Enolpyruvoyl-2-diphospho-5'-guanosine

The pathway described above: Methane metabolism - Pseudoalteromonas lipolytica
KEGG pathway pdj00680
Class: Metabolism > Energy metabolism

Methane is metabolized principally by methanotrophs and methanogens in the global carbon cycle. Methanotrophs consume methane as the only source of carbon, while methanogens produce methane as a metabolic byproduct. Methylotrophs, which are microorganisms that can obtain energy for growth by oxidizing one-carbon compounds, such as methanol and methane, are situated between methanotrophs and methanogens. Methanogens can obtain energy for growth by converting a limited number of substrates to methane under anaerobic conditions. Three types of methanogenic pathways are known: CO2 to methane, methanol to methane, and acetate to methane. Methanogens use 2-mercaptoethanesulfonate (CoM; coenzyme M) as the terminal methyl carrier in methanogenesis and have four enzymes for CoM biosynthesis. Coenzyme B-Coenzyme M heterodisulfide reductase (Hdr), requiring for the final reaction steps of methanogenic pathway, is divided into two types: cytoplasmic HdrABC in most methanogens and membrane-bound HdrED in Methanosarcina species. In methanotrophs and methyltrophs methane is oxidized to form formaldehyde, which is at the diverging point for further oxidation to CO2 for energy source and assimilation for biosynthesis. There are three pathways that convert formaldehyde to C2 or C3 compounds: serine pathway, ribulose monophosphate pathway, and xylulose monophosphate pathway. The first two pathways are found in prokaryotes and the third is found in yeast. As a special case of methylotrophs, various amines can be used as carbon sources in trimethylamine metabolism.

## Modules complete in this genome
- Serine biosynthesis, glycerate-3P => serine (M00020)

## Related pathways
- Glycolysis / Gluconeogenesis; Pentose phosphate pathway; Glycine, serine and threonine metabolism; Lysine biosynthesis; Glyoxylate and dicarboxylate metabolism; Other carbon fixation pathways; Riboflavin metabolism; Folate biosynthesis; Nitrogen metabolism; Sulfur metabolism
